Organism: Mucilaginibacter hurinus. Proteins placed by automatic annotation (unreviewed entries).

Member: cysteine desulfurase (EC 2.8.1.7). Genes: iscS (DJ568_15200, A0A367GLI8)
  (sulfur carrier)-H + L-cysteine = (sulfur carrier)-SH + L-alanine [RHEA:43892]

Pathway: iron-sulfur cluster biosynthesis (cofactor biosynthesis) in Mucilaginibacter hurinus.
